One subsystem of EMBL GEMs Thermoactinomyces vulgaris NRRL F 5595, a genome-scale metabolic model of Thermoactinomyces vulgaris NRRL F 5595: 21 reactions and 24 genes.
The model file names no subsystems; reactions are grouped by the subsystem or pathway that their identifiers have in BiGG, VMH, KEGG or MetaCyc, so a group may be only a fragment of its pathway.

1. 3-deoxy-D-arabino-heptulosonate 7-phosphate synthetase, EC 2.5.1.54
   D-Erythrose 4-phosphate + H2O + Phosphoenolpyruvate → 2-Dehydro-3-deoxy-D-arabino-heptonate 7-phosphate + Phosphate  (cytosol)
   Genes: WP_054095931.1

2. 3-dehydroquinate synthase, EC 4.2.3.4
   2-Dehydro-3-deoxy-D-arabino-heptonate 7-phosphate → 3-Dehydroquinate + Phosphate  (cytosol)
   Genes: WP_083465163.1

3. 3-dehydroquinate dehydratase, irreversible, EC 4.2.1.10
   3-Dehydroquinate → 3-Dehydroshikimate + H2O  (cytosol)
   Genes: WP_054095400.1

4. Shikimate dehydrogenase, EC 1.1.1.282
   3-Dehydroshikimate + H+ + NADPH ⇌ NADP+ + Shikimate  (cytosol)
   Genes: WP_022736702.1

5. Shikimate kinase, EC 2.7.1.71
   ATP + Shikimate → ADP + H+ + Shikimate 5-phosphate  (cytosol)
   Genes: WP_054095982.1

6. 3-phosphoshikimate 1-carboxyvinyltransferase, EC 2.5.1.19
   Phosphoenolpyruvate + Shikimate 5-phosphate ⇌ 5-O-(1-Carboxyvinyl)-3-phosphoshikimate + Phosphate  (cytosol)
   Genes: WP_054096526.1

7. Chorismate synthase, EC 4.2.3.5
   5-O-(1-Carboxyvinyl)-3-phosphoshikimate → Chorismate + Phosphate  (cytosol)
   Genes: WP_022738471.1

8. Anthranilate synthase, EC 4.1.3.27
   Chorismate + L-Glutamine → Anthranilate + L-Glutamate + H+ + Pyruvate  (cytosol)
   Genes: WP_022736583.1 or WP_083464833.1 or (WP_083464833.1 and WP_083465164.1)

9. Anthranilate phosphoribosyltransferase, EC 2.4.2.18
   Anthranilate + 5-Phospho-alpha-D-ribose 1-diphosphate → Diphosphate + N-(5-Phospho-D-ribosyl)anthranilate  (cytosol)
   Genes: WP_022738476.1 or WP_083464833.1

10. Phosphoribosylanthranilate isomerase (irreversible), EC 5.3.1.24
   N-(5-Phospho-D-ribosyl)anthranilate → 1-(2-Carboxyphenylamino)-1-deoxy-D-ribulose 5-phosphate  (cytosol)
   Genes: WP_054096524.1

11. Indole-3-glycerol-phosphate synthase, EC 4.1.1.48
   1-(2-Carboxyphenylamino)-1-deoxy-D-ribulose 5-phosphate + H+ → C'-(3-Indolyl)-glycerol 3-phosphate + CO2 + H2O  (cytosol)
   Genes: WP_054096523.1

12. Tryptophan synthase (indoleglycerol phosphate), EC 4.2.1.20
   C'-(3-Indolyl)-glycerol 3-phosphate + L-Serine → Glyceraldehyde 3-phosphate + H2O + L-Tryptophan  (cytosol)
   Genes: WP_022738481.1 and WP_054096579.1

13. Tryptophan synthase (indoleglycerol phosphate), EC 4.2.1.20
   C'-(3-Indolyl)-glycerol 3-phosphate → Glyceraldehyde 3-phosphate + Indole  (cytosol)
   Genes: WP_022738481.1

14. Tryptophan synthase (indole), EC 4.2.1.20
   Indole + L-Serine → H2O + L-Tryptophan  (cytosol)
   Genes: WP_054096579.1

15. Phenylalanine transaminase, EC 2.6.1.9
   2-Oxoglutarate + L-Phenylalanine ⇌ L-Glutamate + Phenylpyruvate  (cytosol)
   Genes: WP_022737704.1 or WP_022738482.1 or WP_054095764.1 or WP_054096350.1 or WP_083464810.1

16. Tyrosine transaminase, EC 2.6.1.1, 2.6.1.5, 2.6.1.57
   2-Oxoglutarate + L-Tyrosine ⇌ 3-(4-Hydroxyphenyl)pyruvate + L-Glutamate  (cytosol)
   Genes: WP_022737704.1 or WP_022738482.1 or WP_054095764.1 or WP_083464810.1

17. Indolepyruvate ferredoxin oxidoreductase (hydroxyphenylpyvurate)
   3-(4-Hydroxyphenyl)pyruvate + CoA + Ferredoxin (oxidized form 4:2) ⇌ CO2 + H+ + 4 Hydroxyphenylacetyl CoA C29H42N7O18P3S + Ferredoxin (reduced form 4:2)  (cytosol)

18. Indolepyruvate ferredoxin oxidoreductase
   CoA + Indolepyruvate + Ferredoxin (oxidized form 4:2) ⇌ CO2 + H+ + Ferredoxin (reduced form 4:2) + S-2-(indol-3-yl)acetyl-CoA  (cytosol)

19. Chorismate mutase, EC 5.4.99.5
   Chorismate → Prephenate  (cytosol)
   Genes: WP_029071772.1 or WP_054095931.1 or WP_083465041.1

20. Prephenate dehydrogenase, EC 1.3.1.12
   NAD+ + Prephenate → 3-(4-Hydroxyphenyl)pyruvate + CO2 + NADH  (cytosol)
   Genes: WP_054096525.1

21. Prephenate dehydratase, EC 4.2.1.91
   H+ + Prephenate → CO2 + H2O + Phenylpyruvate  (cytosol)
   Genes: WP_054095440.1 or WP_083465041.1

Subsystem: Tyrosine, Tryptophan, and Phenylalanine Metabolism